Path2Models BMID000000141282: Naphthalene degradation
Organism: Neosartorya fischeri (strain ATCC 1020 / DSM 3700 / FGSC A1164 / NRRL 181)
1 reaction and 7 genes.
The model assigns no subsystems; reactions are grouped by the KEGG pathway of their KEGG reaction, so a group may be only a fragment of its pathway. Arrows are two-way because the pipeline did not curate directions.

1. salicylate,NADH:oxygen oxidoreductase (1-hydroxylating, decarboxylating) (MNXR7212_i), EC 1.14.13.1
   2 H(+) + NADH(2-) + salicylate + dioxygen <=> CO(2) + catechol + H2O + NAD(+)  (intracellular)
   Genes: NFIA_002410 or NFIA_002580 or NFIA_013130 or NFIA_034000 or NFIA_034320 or NFIA_081110 or NFIA_082020

Genes: NFIA_002410, NFIA_002580, NFIA_013130, NFIA_034000, NFIA_034320, NFIA_081110, NFIA_082020